Pvulpinum (Penicillium-GEMs): biotin biosynthesis I
Organism: Penicillium vulpinum
3 reactions and 4 genes.
The model file names no subsystems; reactions are grouped by the subsystem or pathway that their identifiers have in BiGG, VMH, KEGG or MetaCyc, so a group may be only a fragment of its pathway.

reaction | equation | compartment | EC | gene rule | PMID
no name ENZRXN-8787 | S-adenosyl-L-methionine + 8-amino-7-oxononanoate <=> S-adenosyl-4-methylthio-2-oxobutanoate + 7,8-diaminopelargonate | CCO-CYTOSOL | - | PENSP8T00000006654 or PENSP8T00000007997 or PENSP8T00000005791 | -
no name DETHIOBIOTIN-SYN-ENZRXN | 7,8-diaminopelargonate + ATP + CO2 => 3 H+ + phosphate + ADP + dethiobiotin | CCO-CYTOSOL | - | - | -
no name ENZRXN-1121 | 2 a reduced [2Fe-2S] ferredoxin + 2 S-adenosyl-L-methionine + a sulfurated + dethiobiotin => 2 L-methionine + 2 5'-deoxyadenosine + 2 an oxidized [2Fe-2S] ferredoxin + biotin + an unsulfurated | CCO-CYTOSOL | - | PENSP8T00000005398 | -